L-arginine degradation via ADI pathway in Nocardioides anomalus

Class: Amino-acid degradation. Proteins placed by automatic annotation (unreviewed entries).

Sub-pathway: carbamoyl phosphate from L-arginine
Step 1 of 2: arginine deiminase (EC 3.5.3.6). Genes: arcA (G5V58_23530, A0A6G6WJ21)
  L-arginine + H2O = L-citrulline + NH4(+) [RHEA:19597]
